DNA replication in Sphaerobolus stellatus SS14

Class: Genetic information processing. Proteins placed by automatic annotation (unreviewed entries).

Member: ribonucleoside-diphosphate reductase (EC 1.17.4.1). Genes: M422DRAFT_37723 (A0A0C9U0M6), M422DRAFT_76227 (A0A0C9UPC6)
  a 2'-deoxyribonucleoside 5'-diphosphate + [thioredoxin]-disulfide + H2O = a ribonucleoside 5'-diphosphate + [thioredoxin]-dithiol [RHEA:23252]
